# Glycine, serine and threonine metabolism - Streptococcus iners
KEGG pathway sins00260
Organism: Streptococcus iners (Prokaryotes > Bacteria > Bacilli > Streptococcus)
Genes are placed on KEGG's reference pathway by orthology. The organism may not use every step.
Only part of this genome's gene assignments is listed here.
Class: Metabolism > Amino acid metabolism

## Serine biosynthesis, glycerate-3P => serine (module M00020, partly present)
1. 3-Phospho-D-glycerate <=> 3-Phosphonooxypyruvate. Reaction R01513.
2. 3-Phosphonooxypyruvate <=> O-Phospho-L-serine. O-Phospho-L-serine + 2-Oxoglutarate <=> 3-Phosphonooxypyruvate + L-Glutamate (R04173, EC 2.6.1.52). Catalysed by phosphoserine aminotransferase: serC (PW252_04150).
3. O-Phospho-L-serine => L-Serine. O-Phospho-L-serine + H2O <=> L-Serine + Orthophosphate (R00582, EC 3.1.3.3). Catalysed by phosphoserine phosphatase: serB (PW252_08085).

## Further reactions
- L-Homoserine => O-Phospho-L-homoserine. ATP + L-Homoserine <=> ADP + O-Phospho-L-homoserine (R01771, EC 2.7.1.39). Catalysed by homoserine kinase: thrB (PW252_05650).
- O-Phospho-L-homoserine => L-Threonine. O-Phospho-L-homoserine + H2O <=> L-Threonine + Orthophosphate (R01466, EC 4.2.3.1). Catalysed by threonine synthase: thrC (PW252_09850).
- L-Serine => Pyruvate. L-Serine <=> Pyruvate + Ammonia (R00220, EC 4.3.1.19). Catalysed by threonine dehydratase: ilvA (PW252_09650).
- Dihydrolipoylprotein => Lipoylprotein. Dihydrolipoylprotein + NAD+ <=> Lipoylprotein + NADH + H+ (R03815, EC 1.8.1.4). Catalysed by dihydrolipoyl dehydrogenase: lpdA (PW252_09435).
- L-Threonine => 2-Oxobutanoate. L-Threonine <=> 2-Oxobutanoate + Ammonia (R00996, EC 4.3.1.19). Catalysed by threonine dehydratase: ilvA.
